A KEGG organism pathway
Organism: Roseovarius sp. AK1035 (Prokaryotes > Bacteria > Alphaproteobacteria > Roseovarius)
Projected from a reference pathway through KEGG orthologs, so not all of it need apply to this organism.

Reactions
* di-trans,poly-cis-Undecaprenyl diphosphate => di-trans,poly-cis-Undecaprenyl phosphate. di-trans,poly-cis-Undecaprenyl diphosphate + H2O <=> di-trans,poly-cis-Undecaprenyl phosphate + Orthophosphate (R05627, EC 3.6.1.27). Catalysed by undecaprenyl-diphosphatase: RAK1035_1015.

Name of this pathway: Teichoic acid biosynthesis - Roseovarius sp. AK1035
KEGG pathway rok00552
Class: Metabolism > Glycan biosynthesis and metabolism
